One subsystem of EMBL GEMs Ectothiorhodospira mobilis DSM 4180, a genome-scale metabolic model of Ectothiorhodospira mobilis DSM 4180: 5 reactions and 8 genes.
The model file names no subsystems; reactions are grouped by the subsystem or pathway that their identifiers have in BiGG, VMH, KEGG or MetaCyc, so a group may be only a fragment of its pathway.

1. Glutamine synthetase, EC 6.3.1.2
   ATP + L-Glutamate + Ammonium -> ADP + L-Glutamine + H+ + Phosphate  (cytosol)
   Genes: WP_090484681.1

2. Glutaminase, EC 6.3.5.5
   L-Glutamine + H2O -> L-Glutamate + Ammonium  (cytosol)
   Genes: WP_090483515.1

3. Glutamate Decarboxylase, EC 4.1.1.15
   L-Glutamate + H+ -> 4-Aminobutanoate + CO2  (cytosol)
   Genes: WP_090484771.1

4. Glutamate dehydrogenase (NADP), EC 1.4.1.4
   L-Glutamate + H2O + NADP+ <-> 2-Oxoglutarate + H+ + NADPH + Ammonium  (cytosol)
   Genes: WP_090484167.1

5. Glutamate synthase (NADPH), EC 1.4.1.13
   2-Oxoglutarate + L-Glutamine + H+ + NADPH -> 2 L-Glutamate + NADP+  (cytosol)
   Genes: (WP_090483379.1 and WP_090483380.1) or (WP_090483420.1 and WP_090483741.1)

Subsystem: Glutamate metabolism